Tyrosine, Tryptophan, and Phenylalanine Metabolism in Neiella marina J221
Subsystem of EMBL GEMs Neiella marina J221, a genome-scale metabolic model of Neiella marina J221. It holds 19 reactions and 18 genes.
The model file names no subsystems; reactions are grouped by the subsystem or pathway that their identifiers have in BiGG, VMH, KEGG or MetaCyc, so a group may be only a fragment of its pathway.

reaction | equation | compartment | EC | gene rule | PMID
3-deoxy-D-arabino-heptulosonate 7-phosphate synthetase | D-Erythrose 4-phosphate + H2O + Phosphoenolpyruvate => 2-Dehydro-3-deoxy-D-arabino-heptonate 7-phosphate + Phosphate | cytosol | 2.5.1.54 | WP_087505088.1 or WP_087506982.1 | -
3-dehydroquinate synthase | 2-Dehydro-3-deoxy-D-arabino-heptonate 7-phosphate => 3-Dehydroquinate + Phosphate | cytosol | 4.2.3.4 | WP_087504147.1 | -
3-dehydroquinate dehydratase, irreversible | 3-Dehydroquinate => 3-Dehydroshikimate + H2O | cytosol | 4.2.1.10 | WP_087504069.1 | -
Shikimate dehydrogenase | 3-Dehydroshikimate + H+ + Nicotinamide adenine dinucleotide phosphate - reduced <=> Nicotinamide adenine dinucleotide phosphate + Shikimate | cytosol | 1.1.1.282 | WP_087507505.1 | -
Shikimate kinase | ATP + Shikimate => ADP + H+ + Shikimate 5-phosphate | cytosol | 2.7.1.71 | WP_087504146.1 | -
3-phosphoshikimate 1-carboxyvinyltransferase | Phosphoenolpyruvate + Shikimate 5-phosphate <=> 5-O-(1-Carboxyvinyl)-3-phosphoshikimate + Phosphate | cytosol | 2.5.1.19 | WP_087505203.1 | -
Chorismate synthase | 5-O-(1-Carboxyvinyl)-3-phosphoshikimate => Chorismate + Phosphate | cytosol | 4.2.3.5 | WP_087507626.1 | -
Anthranilate synthase | Chorismate + L-Glutamine => Anthranilate + L-Glutamate + H+ + Pyruvate | cytosol | 4.1.3.27 | WP_087504827.1 and WP_087504829.1 | -
Anthranilate phosphoribosyltransferase | Anthranilate + 5-Phospho-alpha-D-ribose 1-diphosphate => Diphosphate + N-(5-Phospho-D-ribosyl)anthranilate | cytosol | 2.4.2.18 | WP_087504829.1 | -
Phosphoribosylanthranilate isomerase (irreversible) | N-(5-Phospho-D-ribosyl)anthranilate => 1-(2-Carboxyphenylamino)-1-deoxy-D-ribulose 5-phosphate | cytosol | 5.3.1.24 | WP_087504830.1 | -
Indole-3-glycerol-phosphate synthase | 1-(2-Carboxyphenylamino)-1-deoxy-D-ribulose 5-phosphate + H+ => C'-(3-Indolyl)-glycerol 3-phosphate + CO2 + H2O | cytosol | 4.1.1.48 | WP_087504830.1 | -
Tryptophan synthase (indoleglycerol phosphate) | C'-(3-Indolyl)-glycerol 3-phosphate + L-Serine => Glyceraldehyde 3-phosphate + H2O + L-Tryptophan | cytosol | 4.2.1.20 | WP_087504831.1 and WP_087504832.1 | -
Tryptophan synthase (indoleglycerol phosphate) | C'-(3-Indolyl)-glycerol 3-phosphate => Glyceraldehyde 3-phosphate + Indole | cytosol | 4.2.1.20 | WP_087504831.1 and WP_087504832.1 | -
Tryptophan synthase (indole) | Indole + L-Serine => H2O + L-Tryptophan | cytosol | 4.2.1.20 | WP_087504831.1 and WP_087504832.1 | -
Phenylalanine transaminase | 2-Oxoglutarate + L-Phenylalanine <=> L-Glutamate + Phenylpyruvate | cytosol | 2.6.1.9 | WP_087504136.1 or WP_087504259.1 or WP_087505202.1 | -
Tyrosine transaminase | 2-Oxoglutarate + L-Tyrosine <=> 3-(4-Hydroxyphenyl)pyruvate + L-Glutamate | cytosol | 2.6.1.1, 2.6.1.5, 2.6.1.57 | WP_087504136.1 or WP_087505202.1 | -
Chorismate mutase | Chorismate => Prephenate | cytosol | 5.4.99.5 | WP_087504631.1 or WP_087505087.1 | -
Prephenate dehydrogenase | Nicotinamide adenine dinucleotide + Prephenate => 3-(4-Hydroxyphenyl)pyruvate + CO2 + Nicotinamide adenine dinucleotide - reduced | cytosol | 1.3.1.12 | WP_087505087.1 | -
Prephenate dehydratase | H+ + Prephenate => CO2 + H2O + Phenylpyruvate | cytosol | 4.2.1.91 | WP_087504631.1 | -

Genes: WP_087504829.1, WP_087504827.1, WP_087504631.1, WP_087505087.1, WP_087507626.1, WP_087505088.1, WP_087506982.1, WP_087504147.1, WP_087504069.1, WP_087504830.1, WP_087504136.1, WP_087504259.1, WP_087505202.1, WP_087505203.1, WP_087507505.1, WP_087504146.1, WP_087504831.1, WP_087504832.1